Organism: Olleya namhaensis. Proteins placed by automatic annotation (unreviewed entries).

Sub-pathway: malonyl-CoA from acetyl-CoA
Step 1 of 1: biotin carboxylase (EC 6.3.4.14). Genes: SAMN05443431_101379 (A0A1I3JF02)
  N(6)-biotinyl-L-lysyl-[protein] + hydrogencarbonate + ATP = N(6)-carboxybiotinyl-L-lysyl-[protein] + ADP + phosphate + H(+) [RHEA:13501]
Step 1 of 1: acetyl-CoA carboxytransferase (EC 2.1.3.15). Genes: accD (SAMN05443431_102287, A0A1I3L8H0), accA (SAMN05443431_104271, A0A1I3NU05)
  N(6)-carboxybiotinyl-L-lysyl-[protein] + acetyl-CoA = N(6)-biotinyl-L-lysyl-[protein] + malonyl-CoA [RHEA:54728]

Not placed at a step:
Other members. Genes: SAMN05443431_103148 (A0A1I3MFR9)

Pathway: malonyl-CoA biosynthesis (lipid metabolism) in Olleya namhaensis.
